Organism: Vulcaniibacterium tengchongense. Proteins placed by automatic annotation (unreviewed entries).

Sub-pathway: D-glyceraldehyde 3-phosphate and glycerone phosphate from D-glucose
Step 2 of 4: glucose-6-phosphate isomerase (EC 5.3.1.9). Genes: pgi (EDC50_0547, A0A3N4VND6)
  alpha-D-glucose 6-phosphate = beta-D-fructose 6-phosphate [RHEA:11816]
Step 3 of 4: diphosphate--fructose-6-phosphate 1-phosphotransferase (EC 2.7.1.90). Genes: pfp (EDC50_2634, A0A3N4VPM2)
  beta-D-fructose 6-phosphate + diphosphate = beta-D-fructose 1,6-bisphosphate + phosphate + H(+) [RHEA:13613]
Step 4 of 4: fructose-bisphosphate aldolase (EC 4.1.2.13). Genes: EDC50_3205 (A0A3N4UV47)
  beta-D-fructose 1,6-bisphosphate = D-glyceraldehyde 3-phosphate + dihydroxyacetone phosphate [RHEA:14729]

Sub-pathway: D-glyceraldehyde 3-phosphate from glycerone phosphate
Step 1 of 1: triose-phosphate isomerase (EC 5.3.1.1). Genes: tpiA (EDC50_0595, A0A3N4VWH8)
  D-glyceraldehyde 3-phosphate = dihydroxyacetone phosphate [RHEA:18585]

Sub-pathway: pyruvate from D-glyceraldehyde 3-phosphate
Step 2 of 5: phosphoglycerate kinase (EC 2.7.2.3). Genes: pgk (EDC50_3202, A0A3N4UX67)
  (2R)-3-phosphoglycerate + ATP = (2R)-3-phospho-glyceroyl phosphate + ADP [RHEA:14801]
Step 3 of 5: phosphoglycerate mutase (2,3-diphosphoglycerate-dependent) (EC 5.4.2.11); phosphoglycerate mutase (2,3-diphosphoglycerate-independent) (EC 5.4.2.12). Genes: gpmI (EDC50_2870, A0A3N4V8F4)
  (2R)-2-phosphoglycerate = (2R)-3-phosphoglycerate [RHEA:15901]
Step 4 of 5: phosphopyruvate hydratase (EC 4.2.1.11). Genes: eno (EDC50_2419, A0A3N4VTL7)
  (2R)-2-phosphoglycerate = phosphoenolpyruvate + H2O [RHEA:10164]
Step 5 of 5: pyruvate kinase (EC 2.7.1.40). Genes: EDC50_3204 (A0A3N4V0D6)
  pyruvate + ATP = phosphoenolpyruvate + ADP + H(+) [RHEA:18157]

Pathway: glycolysis (carbohydrate degradation) in Vulcaniibacterium tengchongense.
